Organism: Tangfeifania diversioriginum. Proteins placed by automatic annotation (unreviewed entries).

Sub-pathway: S-adenosyl-L-methionine from L-methionine
Step 1 of 1: methionine adenosyltransferase (EC 2.5.1.6). Genes: metK (SAMN05444280_11413, A0A1M6HML9)
  L-methionine + ATP + H2O = S-adenosyl-L-methionine + phosphate + diphosphate [RHEA:21080]

Pathway: S-adenosyl-L-methionine biosynthesis (amino-acid biosynthesis) in Tangfeifania diversioriginum.
